# RNA biosynthesis > organelle machinery > transcriptional regulation > basal transcription factor (Sigma)

Organism: Malus domestica
Source: MapMan bin assignment (PLAZA 5.0)

Genes assigned to this bin (11):
- MD12G1111900
- MD07G1311500
- MD14G1100900
- MD08G1108600
- MD01G1240100
- MD12G1115000
- MD01G1215500
- MD15G1089100
- MD07G1021800
- MD02G1302300
- MD07G1285600

Identifier: 15.6.2.1
Parent bin: RNA biosynthesis > organelle machinery > transcriptional regulation
